Protein homeostasis > ubiquitin-proteasome system > ubiquitin-fold protein deconjugation > ubiquitin deconjugation > UBP deubiquitinase activities > deubiquitinase (UBP15-21)
Elaeis guineensis, MapMan bin assignment (PLAZA 5.0)

Identifier: 19.2.3.1.1.6
Parent bin: Protein homeostasis > ubiquitin-proteasome system > ubiquitin-fold protein deconjugation > ubiquitin deconjugation > UBP deubiquitinase activities

Genes assigned to this bin (5):
p5.00_sc00068_p0096, p5.00_sc00001_p0918, p5.00_sc00049_p0162, p5.00_sc00020_p0051, p5.00_sc00050_p0005
